# Ppp2r1b
Organism: Rattus norvegicus (translated from human by orthology)
Identifier: A0A8I5ZR05

Regulation collected from pathway and interaction resources:
A0A0G2K8Y1 acts on Ppp2r1b [PhosphoPoint, SPIKE; PMID 14743216, 17145710]
Jak2 (Tyrosine-protein kinase JAK2) acts on Ppp2r1b [HPRD, PhosphoPoint; PMID 11440634]
Signalling regulators without a cited paper, each activates Ppp2r1b: A6IFF8, Cdk5, Cdk7, Pbk, Prkaa1, Tgfbr2 [Wang]; A6KHS0, Trib3 [PhosphoNetworks, Wang]
A0A0G2JSI8 regulates transcription of Ppp2r1b [HTRIdb; PMID 20610535]
Ets1 induces transcription of Ppp2r1b [ExTRI, NTNU.Curated, PAZAR, DoRothEA confidence D; PMID 22827437]
Binding partners, no direction known: A0A8I5ZRC2 [HINT, HPRD, SPIKE, Wang; PMID 16456541, 17540176, 11929880, 16189514]; A0A8I5ZS45 [SPIKE; PMID 11504734]; A0A8I6AVF8 [HINT, HPRD, IntAct; PMID 12370081, 1328247, 17540176, 26496610, 28330616]; A6JGZ7 [HINT, IntAct, Wang; PMID 12370081, 17540176, 33961781]; Cep43 [HINT, HPRD; PMID 17540176, 33961781]; Cftr [HINT, HPRD; PMID 15936019, 26618866]; Ppp2cb [HINT, Wang; PMID 12370081, 19156129, 26496610, 33961781, 35271311]; Ppp2r1a [HINT, IntAct, Wang; PMID 18782753, 26496610, 33961781]; Ppp2r5d [HINT, HPRD, IntAct, Lit-BM-17, Wang; PMID 17540176, 23555304, 26496610, 16541025, 8703017]; Ppp2r5e [HINT, HPRD, IntAct, Lit-BM-17, Wang; PMID 17540176, 23555304, 8703017]; Set [HPRD, MPPI; PMID 9353299]; Setsip [HPRD, MPPI; PMID 9353299]; Sgo1 [HPRD, Wang; PMID 16541024, 16541025]; Sgo2 [HPRD, SPIKE; PMID 16541025, 17145710]; Strn [HINT, HPRD; PMID 17540176, 24366813, 26496610, 33961781]; Strn3 [HINT, HPRD; PMID 17540176, 18782753, 24366813, 26496610, 33961781]; Unc5b [Lit-BM-17, SPIKE; PMID 21172653]